Streptomycin biosynthesis - Otariodibacter oris
KEGG pathway ooi00521
Organism: Otariodibacter oris (Prokaryotes > Bacteria > other Gammaproteobacteria > Otariodibacter)
Projected from a reference pathway through KEGG orthologs, so not all of it need apply to this organism.
Class: Metabolism > Biosynthesis of other secondary metabolites

Streptomycin is an aminocyclitol-aminoglycoside antibiotic produced by Streptomyces griseus. Streptomycin consists of aminocyclitol (streptidine), 6-deoxyhexose (streptose), and N-methyl-L-glucosamine moieties, which are formed by independent biosynthetic pathways. All of the moieties are derived from D-glucose. The streptidine moiety is synthesized via myo-inositol, which is then oxidized at C-1 and transaminated to give scyllo-inosamine. After phosphorylation, the compound is transamidinated by arginine. The same procedure is repeated at the C-3 position. The streptose moiety is made from D-glucose via a dTDP-glucose pathway. The exact biosynthetic route for the N-methyl-L-glucosamine moiety is unknown, though the biosynthetic gene cluster have been proposed.

dTDP-L-Rha biosynthesis, Glc-1P => dTDP-L-Rha (module M00793, partly present)
1. D-Glucose 1-phosphate => dTDP-glucose. dTTP + D-Glucose 1-phosphate <=> Diphosphate + dTDP-glucose (R02328, EC 2.7.7.24). Catalysed by glucose-1-phosphate thymidylyltransferase: A6A10_01340.
2. dTDP-glucose => dTDP-4-oxo-6-deoxy-D-glucose. dTDP-glucose <=> dTDP-4-oxo-6-deoxy-D-glucose + H2O (R06513, EC 4.2.1.46). Catalysed by dTDP-glucose 4,6-dehydratase: A6A10_01345.
3. dTDP-4-oxo-6-deoxy-D-glucose => dTDP-4-dehydro-beta-L-rhamnose. Reaction R06514. No gene is listed for this step.
4. dTDP-4-dehydro-beta-L-rhamnose => dTDP-L-rhamnose. Reaction R02777. No gene is listed for this step.

Further reactions
1D-myo-Inositol 3-phosphate => myo-Inositol. 1D-myo-Inositol 3-phosphate + H2O <=> myo-Inositol + Orthophosphate (R01187, EC 3.1.3.25). Catalysed by myo-inositol-1(or 4)-monophosphatase: A6A10_07655.

Compounds on the reference map, across all species
D-Glucose; D-Glucose 6-phosphate; D-Glucose 1-phosphate; myo-Inositol; Streptomycin; dTDP-4-dehydro-beta-L-rhamnose; 2,4,6/3,5-Pentahydroxycyclohexanone; dTDP-glucose; Streptidine 6-phosphate; Streptomycin 6-phosphate; 1-Amino-1-deoxy-scyllo-inositol; Dihydrostreptomycin 6-phosphate; 1-Amino-1-deoxy-scyllo-inositol 4-phosphate; 1-Guanidino-1-deoxy-scyllo-inositol 4-phosphate; 1D-1-Guanidino-3-amino-1,3-dideoxy-scyllo-inositol; dTDP-L-rhamnose; dTDP-L-dihydrostreptose; 1D-myo-Inositol 3-phosphate; 1-Guanidino-1-deoxy-scyllo-inositol; 1D-1-Guanidino-1-deoxy-3-dehydro-scyllo-inositol; O-(1->4)-alpha-L-Dihydrostreptosyl-streptidine 6-phosphate; NDP-N-methyl-L-glucosamine; N1-Amidinostreptamine 6-phosphate; dTDP-4-oxo-6-deoxy-D-glucose

Related pathways
Polyketide sugar unit biosynthesis
